MapMan bin: Cell cycle organisation > mitosis and meiosis > meiotic recombination > meiotic crossover > class I interference-sensitive crossover pathway > transverse filament protein of synaptonemal complex (ZYP1/ZIP1)
Species: Ananas comosus
Database: MapMan bin assignment (PLAZA 5.0)
Identifier: 13.3.5.5.1.3
Parent bin: Cell cycle organisation > mitosis and meiosis > meiotic recombination > meiotic crossover > class I interference-sensitive crossover pathway

Genes assigned to this bin (1):
- LOC109725392 (synaptonemal complex protein ZEP1-like)
